Murein Biosynthesis in Planktotalea frisia SH6 1
Subsystem of EMBL GEMs Planktotalea frisia SH6 1, a genome-scale metabolic model of Planktotalea frisia SH6 1. It holds 12 reactions and 11 genes.
The model file names no subsystems; reactions are grouped by the subsystem or pathway that their identifiers have in BiGG, VMH, KEGG or MetaCyc, so a group may be only a fragment of its pathway.

1. N-Acetylneuraminate pyruvate-lyase (ACNPLYS), EC 2.5.1.56
   N-Acetyl-D-mannosamine + H2O + Phosphoenolpyruvate => N-Acetylneuraminate + Phosphate  (cytosol)
   Genes: neuB

2. Murein D,D-carboxypeptidase (murein5p3p) (periplasm) (MDDCP5pp), EC 3.4.16.4
   H2O + Two linked disacharide pentapeptide and tripeptide murein units (uncrosslinked, middle of chain) => D-Alanine + Two linked disacharide tetrapeptide and tripeptide murein units (uncrosslinked, middle of chain)  (periplasm)
   Genes: PFRI_RS14610 or PFRI_RS16415 or dacB

3. Murein polymerizing transglycosylase (MPTG)
   2 Undecaprenyl-diphospho-N-acetylmuramoyl-(N-acetylglucosamine)-L-ala-D-glu-meso-2,6-diaminopimeloyl-D-ala-D-ala [cytosol] => 2 H+ [cytosol] + 2 Undecaprenyl diphosphate [cytosol] + Two linked disacharide pentapeptide murein units (uncrosslinked, middle of chain) [periplasm]
   Genes: PFRI_RS00590 or PFRI_RS04545 or PFRI_RS09935 or pbpC or (PFRI_RS04545 and murJ) or (murJ and pbpC)

4. Murein crosslinking transpeptidase 1A:(A2pm->D-ala) (periplasm) (MCTP1App)
   Two linked disacharide pentapeptide murein units (uncrosslinked, middle of chain) => D-Alanine + Two disacharide linked murein units, pentapeptide crosslinked tetrapeptide (A2pm->D-ala) (middle of chain)  (periplasm)
   Genes: PFRI_RS04545 or mrdA

5. Murein D,D-carboxypeptidase (murein5px4p) (periplasm) (MDDCP1pp), EC 3.4.16.4
   H2O + Two disacharide linked murein units, pentapeptide crosslinked tetrapeptide (A2pm->D-ala) (middle of chain) => D-Alanine + Two disacharide linked murein units, tetrapeptide corsslinked tetrapeptide (A2pm->D-ala) (middle of chain)  (periplasm)
   Genes: PFRI_RS14610 or PFRI_RS16415 or dacB

6. Murein crosslinking transpeptidase 1B:(A2pm->A2pm) (periplasm) (MCTP1Bpp)
   Two linked disacharide pentapeptide murein units (uncrosslinked, middle of chain) => D-Alanyl-D-alanine + Two disacharide linked murein units, pentapeptide corsslinked tripeptide (A2pm->A2pm) (middle of chain)  (periplasm)
   Genes: PFRI_RS04545 or mrdA

7. Murein L,D-carboxypeptidase (murein5px3p) (periplasm) (MLDCP3App), EC 3.4.17.13
   H2O + Two disacharide linked murein units, pentapeptide corsslinked tripeptide (A2pm->A2pm) (middle of chain) => D-Alanyl-D-alanine + Two disacharide linked murein units, tripeptide crosslinked tripeptide (A2pm->A2pm) (middle of chain)  (periplasm)

8. Murein D,D-carboxypeptidase (murein5p5p) (periplasm) (MDDCP3pp), EC 3.4.16.4
   H2O + Two linked disacharide pentapeptide murein units (uncrosslinked, middle of chain) => D-Alanine + Two linked disacharide pentapeptide and tetrapeptide murein units (uncrosslinked, middle of chain)  (periplasm)
   Genes: PFRI_RS14610 or PFRI_RS16415 or dacB

9. Murein D,D-carboxypeptidase (murein5p4p) (periplasm) (MDDCP4pp), EC 3.4.16.4
   H2O + Two linked disacharide pentapeptide and tetrapeptide murein units (uncrosslinked, middle of chain) => D-Alanine + Two linked disacharide tetrapeptide murein units (uncrosslinked, middle of chain)  (periplasm)
   Genes: PFRI_RS14610 or PFRI_RS16415 or dacB

10. Murein polymerizing transglycosylase 2 (three linked units) (MPTG2)
   Undecaprenyl-diphospho-N-acetylmuramoyl-(N-acetylglucosamine)-L-ala-D-glu-meso-2,6-diaminopimeloyl-D-ala-D-ala [cytosol] + Two linked disacharide pentapeptide murein units (uncrosslinked, middle of chain) [periplasm] => H+ [cytosol] + Undecaprenyl diphosphate [cytosol] + Three linked disacharide pentapeptide murein units (uncrosslinked, middle of chain) [periplasm]
   Genes: PFRI_RS04545 or mtgA or pbpC or (PFRI_RS04545 and murJ) or (murJ and pbpC)

11. Murein crosslinking transpeptidase 1A:(A2pm->D-ala) (periplasm) (MCTP2App)
   Three linked disacharide pentapeptide murein units (uncrosslinked, middle of chain) => 2 D-Alanine + Three disacharide linked murein units (pentapeptide crosslinked tetrapeptide (A2pm->D-ala) tetrapeptide corsslinked tetrapeptide (A2pm->D-ala)) (middle of chain)  (periplasm)
   Genes: PFRI_RS04545 or mrdA

12. Murein D,D-carboxypeptidase (murein5px4px4p) (periplasm) (MDDCP2pp), EC 3.4.16.4
   H2O + Three disacharide linked murein units (pentapeptide crosslinked tetrapeptide (A2pm->D-ala) tetrapeptide corsslinked tetrapeptide (A2pm->D-ala)) (middle of chain) => D-Alanine + Three disacharide linked murein units (tetrapeptide crosslinked tetrapeptide (A2pm->D-ala) & tetrapeptide corsslinked tetrapeptide (A2pm->D-ala)) (middle of chain)  (periplasm)
   Genes: PFRI_RS14610 or PFRI_RS16415 or dacB

Genes: neuB, PFRI_RS04545, mrdA, PFRI_RS14610, PFRI_RS16415, dacB, PFRI_RS00590, PFRI_RS09935, pbpC, murJ, mtgA